Pathway: Phenylalanine, tyrosine and tryptophan biosynthesis - Gemmatirosa kalamazoonensis
KEGG pathway gba00400
Organism: Gemmatirosa kalamazoonensis (Prokaryotes > Bacteria > Gemmatimonadota > Gemmatirosa)
The steps and any description are KEGG's general ones. This genome's genes are matched to them by orthology.
Class: Metabolism > Amino acid metabolism

Tryptophan biosynthesis, chorismate => tryptophan (module M00023, complete in this genome):
1. Chorismate => Anthranilate. Chorismate + Ammonia <=> Anthranilate + Pyruvate + H2O (R00985, EC 4.1.3.27). Catalysed by anthranilate synthase component I: J421_3867; anthranilate synthase component II: J421_3261. Alternatively: Chorismate + L-Glutamine <=> Anthranilate + Pyruvate + L-Glutamate (R00986, EC 4.1.3.27). Catalysed by anthranilate synthase component I: J421_3867; anthranilate synthase component II: J421_3261.
2. Anthranilate <=> N-(5-Phospho-D-ribosyl)anthranilate. N-(5-Phospho-D-ribosyl)anthranilate + Diphosphate <=> Anthranilate + 5-Phospho-alpha-D-ribose 1-diphosphate (R01073, EC 2.4.2.18). Catalysed by anthranilate phosphoribosyltransferase: J421_3367.
3. N-(5-Phospho-D-ribosyl)anthranilate <=> 1-(2-Carboxyphenylamino)-1-deoxy-D-ribulose 5-phosphate (R03509, EC 5.3.1.24). Catalysed by phosphoribosylanthranilate isomerase: J421_3364, J421_4415.
4. 1-(2-Carboxyphenylamino)-1-deoxy-D-ribulose 5-phosphate <=> Indoleglycerol phosphate. 1-(2-Carboxyphenylamino)-1-deoxy-D-ribulose 5-phosphate <=> Indoleglycerol phosphate + CO2 + H2O (R03508, EC 4.1.1.48). Catalysed by indole-3-glycerol phosphate synthase: J421_3365.
5. Indoleglycerol phosphate <=> L-Tryptophan. L-Serine + Indoleglycerol phosphate <=> L-Tryptophan + D-Glyceraldehyde 3-phosphate + H2O (R02722, EC 4.2.1.20). Catalysed by tryptophan synthase alpha chain: J421_3362; tryptophan synthase beta chain: J421_3363.

Shikimate pathway, phosphoenolpyruvate + erythrose-4P => chorismate (module M00022, partly present):
1. Phosphoenolpyruvate + D-Erythrose 4-phosphate => 2-Dehydro-3-deoxy-D-arabino-heptonate 7-phosphate. Phosphoenolpyruvate + D-Erythrose 4-phosphate + H2O <=> 2-Dehydro-3-deoxy-D-arabino-heptonate 7-phosphate + Orthophosphate (R01826, EC 2.5.1.54). Catalysed by 3-deoxy-7-phosphoheptulonate synthase: J421_2942, J421_4440.
2. 2-Dehydro-3-deoxy-D-arabino-heptonate 7-phosphate => 3-Dehydroquinate. 2-Dehydro-3-deoxy-D-arabino-heptonate 7-phosphate <=> 3-Dehydroquinate + Orthophosphate (R03083, EC 4.2.3.4). Catalysed by 3-dehydroquinate synthase: J421_2532.
3. 3-Dehydroquinate <=> 3-Dehydroshikimate. 3-Dehydroquinate <=> 3-Dehydroshikimate + H2O (R03084, EC 4.2.1.10). Catalysed by 3-dehydroquinate dehydratase II: J421_3536.
4. 3-Dehydroshikimate <=> Shikimate. Reaction R02413. No gene is listed for this step.
5. Shikimate => Shikimate 3-phosphate. ATP + Shikimate <=> ADP + Shikimate 3-phosphate (R02412, EC 2.7.1.71). Catalysed by shikimate kinase: J421_3973.
6. Shikimate 3-phosphate <=> 5-O-(1-Carboxyvinyl)-3-phosphoshikimate. Phosphoenolpyruvate + Shikimate 3-phosphate <=> Orthophosphate + 5-O-(1-Carboxyvinyl)-3-phosphoshikimate (R03460, EC 2.5.1.19). Catalysed by 3-phosphoshikimate 1-carboxyvinyltransferase: J421_3422.
7. 5-O-(1-Carboxyvinyl)-3-phosphoshikimate => Chorismate. 5-O-(1-Carboxyvinyl)-3-phosphoshikimate <=> Chorismate + Orthophosphate (R01714, EC 4.2.3.5). Catalysed by chorismate synthase: J421_3974.

Phenylalanine biosynthesis, chorismate => phenylpyruvate => phenylalanine (module M00024, partly present):
1. Chorismate <=> Prephenate (R01715, EC 5.4.99.5). Catalysed by chorismate mutase: J421_2413; chorismate mutase / prephenate dehydrogenase: J421_2534.
2. Prephenate => Phenylpyruvate. Prephenate <=> Phenylpyruvate + H2O + CO2 (R01373, EC 4.2.1.51). Catalysed by prephenate dehydratase: J421_2414.
3. Phenylpyruvate <=> L-Phenylalanine. L-Phenylalanine + 2-Oxoglutarate <=> Phenylpyruvate + L-Glutamate (R00694, EC 2.6.1.1). Catalysed by aspartate aminotransferase: J421_0324, J421_1535.

Tyrosine biosynthesis, chorismate => HPP => tyrosine (module M00025, partly present):
1. Chorismate <=> Prephenate. Reaction R01715 (J421_2413, J421_2534), as in step 1 of module M00024.
2. Prephenate <=> 3-(4-Hydroxyphenyl)pyruvate. Prephenate + NAD+ <=> 3-(4-Hydroxyphenyl)pyruvate + CO2 + NADH + H+ (R01728, EC 1.3.1.12). Catalysed by chorismate mutase / prephenate dehydrogenase: J421_2534.
3. 3-(4-Hydroxyphenyl)pyruvate <=> L-Tyrosine. L-Tyrosine + 2-Oxoglutarate <=> 3-(4-Hydroxyphenyl)pyruvate + L-Glutamate (R00734, EC 2.6.1.1). Catalysed by aspartate aminotransferase: J421_0324, J421_1535.

Further reactions:
  L-Arogenate => L-Phenylalanine. L-Arogenate <=> L-Phenylalanine + H2O + CO2 (R00691, EC 4.2.1.51). Catalysed by prephenate dehydratase: J421_2414.
  Indoleglycerol phosphate <=> Indole. Indoleglycerol phosphate <=> Indole + D-Glyceraldehyde 3-phosphate (R02340, EC 4.2.1.20). Catalysed by tryptophan synthase alpha chain: J421_3362; tryptophan synthase beta chain: J421_3363.
  Indole => L-Tryptophan. L-Serine + Indole <=> L-Tryptophan + H2O (R00674, EC 4.2.1.20). Catalysed by tryptophan synthase alpha chain: J421_3362; tryptophan synthase beta chain: J421_3363.

Modules complete in this genome:
  Tryptophan biosynthesis, chorismate => tryptophan (M00023)
